Organism: Marchantia polymorpha
Source: MapMan bin assignment (MapMan store resource 538)

Protein factor (1):
mapoly0026s0023

Protein factor (1):
mapoly0111s0002

Protein factor (1):
mapoly0014s0207

Protein factor (1):
mapoly0061s0070

MapMan bin: RNA processing > pre-RNA splicing > U2-type-intron-specific major spliceosome > U4/U6 U5 small nuclear ribonucleoprotein particle (snRNP)
Identifier: 16.1.1.5
Parent bin: RNA processing > pre-RNA splicing > U2-type-intron-specific major spliceosome
Child terms with annotated genes: RNA processing > pre-RNA splicing > U2-type-intron-specific major spliceosome > U4/U6 U5 small nuclear ribonucleoprotein particle (snRNP) > protein factor (snRNP27) (1); RNA processing > pre-RNA splicing > U2-type-intron-specific major spliceosome > U4/U6 U5 small nuclear ribonucleoprotein particle (snRNP) > protein factor (SNU23) (1); RNA processing > pre-RNA splicing > U2-type-intron-specific major spliceosome > U4/U6 U5 small nuclear ribonucleoprotein particle (snRNP) > protein factor (PRPF3) (1); RNA processing > pre-RNA splicing > U2-type-intron-specific major spliceosome > U4/U6 U5 small nuclear ribonucleoprotein particle (snRNP) > protein factor (USP39) (1)
